NAD(+) biosynthesis in Arthrobacter cheniae

Class: Cofactor biosynthesis. Proteins placed by automatic annotation (unreviewed entries).

Sub-pathway: iminoaspartate from L-aspartate (oxidase route)
Step 1 of 1: L-aspartate oxidase (EC 1.4.3.16). Genes: nadB (D6T63_05045, A0A3A5MGN7)
  L-aspartate + O2 = iminosuccinate + H2O2 [RHEA:25876]

Sub-pathway: nicotinate D-ribonucleotide from nicotinate
Step 1 of 1: nicotinate phosphoribosyltransferase (EC 6.3.4.21). Genes: D6T63_05140 (A0A3A5M7E6)
  5-phospho-alpha-D-ribose 1-diphosphate + nicotinate + ATP + H2O = nicotinate beta-D-ribonucleotide + ADP + phosphate + diphosphate [RHEA:36163]

Sub-pathway: quinolinate from L-kynurenine
Step 2 of 3: kynureninase (EC 3.7.1.3). Genes: kynU (D6T63_16300, A0A3A5MAD1)
  L-kynurenine + H2O = anthranilate + L-alanine + H(+) [RHEA:16813]
  3-hydroxy-L-kynurenine + H2O = 3-hydroxyanthranilate + L-alanine + H(+) [RHEA:25143]

Sub-pathway: quinolinate from iminoaspartate
Step 1 of 1: quinolinate synthase (EC 2.5.1.72). Genes: nadA (D6T63_05050, A0A3A5M4S8)
  iminosuccinate + dihydroxyacetone phosphate = quinolinate + phosphate + 2 H2O + H(+) [RHEA:25888]

Sub-pathway: nicotinate D-ribonucleotide from quinolinate
Step 1 of 1: nicotinate-nucleotide diphosphorylase (carboxylating) (EC 2.4.2.19). Genes: D6T63_05040 (A0A3A5M6V8)
  nicotinate beta-D-ribonucleotide + CO2 + diphosphate = quinolinate + 5-phospho-alpha-D-ribose 1-diphosphate + 2 H(+) [RHEA:12733]

Sub-pathway: deamido-NAD(+) from nicotinate D-ribonucleotide
Step 1 of 1: nicotinate-nucleotide adenylyltransferase (EC 2.7.7.18). Genes: nadD (D6T63_11390, A0A3A5MDE2)
  nicotinate beta-D-ribonucleotide + ATP + H(+) = deamido-NAD(+) + diphosphate [RHEA:22860]

Sub-pathway: NAD(+) from deamido-NAD(+) (ammonia route)
Step 1 of 1: NAD(+) synthase (EC 6.3.1.5). Genes: nadE (D6T63_08795, A0A3A5M2H9)
  deamido-NAD(+) + NH4(+) + ATP = AMP + diphosphate + NAD(+) + H(+) [RHEA:21188]
